Lipoprotein biosynthesis (N-acyl transfer) in Duganella sacchari

Class: Protein modification. Proteins placed by automatic annotation (unreviewed entries).

Member: apolipoprotein N-acyltransferase (EC 2.3.1.269). Genes: lnt (SAMN05192549_11415, A0A1M7R816)
  N-terminal S-1,2-diacyl-sn-glyceryl-L-cysteinyl-[lipoprotein] + a glycerophospholipid = N-acyl-S-1,2-diacyl-sn-glyceryl-L-cysteinyl-[lipoprotein] + a 2-acyl-sn-glycero-3-phospholipid + H(+) [RHEA:48228]
